Pathway: Phosphotransferase system (PTS) - Macrococcus armenti
KEGG pathway mary02060
Organism: Macrococcus armenti (Prokaryotes > Bacteria > Bacilli > Macrococcus)
Derived from the reference map by orthology, which does not show that the pathway is active here.
Class: Environmental Information Processing > Membrane transport

The phosphoenolpyruvate (PEP)-dependent phosphotransferase system (PTS) is a major mechanism used by bacteria for uptake of carbohydrates, particularly hexoses, hexitols, and disaccharides, where the source of energy is from PEP. The PTS consists of two general components, enzyme I (EI) and histidine phosphocarrier protein (HPr), and of membrane-bound sugar specific permeases (enzymes II). Each enzyme II (EII) complex consists of one or two hydrophobic integral membrane domains (domains C and D) and two hydrophilic domains (domains A and B). EII complexes may exist as distinct proteins or as a single multidomain protein. The PTS catalyzes the uptake of carbohydrates and their conversion into their respective phosphoesters during transport. There are four successive phosphoryl transfers in the PTS. Initial autophosphorylation of EI, using PEP as a substrate, is followed by transfer of the phosphoryl group from EI to HPr. EIIA catalyzes the self-phosphoryl transfer from HPr after which the phosphoryl group is transferred to histidine or cysteine residues of EIIB. The sugar is transported through the membrane-bound EIIC and is phosphorylated by the appropriate sugar-specific EIIB.

Interactions and regulation (reference wiring, genes placed by orthology)
  Key: -> activation, -| inhibition, => induced expression, =| repressed expression, --- binding, -+- dissociation, ..> indirect effect, -/- lost interaction, ... state change.
  ptsP -> LAU42_04065 [ptsH] (phosphorylation)
  LAU42_04065 [ptsH] -> LAU42_05735 [crr]; the complex of treP + LAU42_05735 [crr]; the complex of LAU42_08235 [lacE] + LAU42_08240 [lacF]; ptsG; LAU42_02160 [manP] (phosphorylation)
  LAU42_05735 [crr] is linked to D-Glucose 6-phosphate (relation type not given)
  ptsG is linked to D-Glucose 6-phosphate (relation type not given)
  LAU42_05735 [crr] is linked to Maltose 6'-phosphate/D-Glucose 6-phosphate (relation type not given)
  LAU42_05735 [crr] is linked to Arbutin 6-phosphate/Salicin 6-phosphate/6-Phospho-beta-D-glucosyl-(1,4)-D-glucose (relation type not given)
  LAU42_05735 [crr] is linked to N-Acetylmuramic acid 6-phosphate (relation type not given)
  The complex of treP + LAU42_05735 [crr] is linked to alpha,alpha'-Trehalose 6-phosphate (relation type not given)
  LAU42_02160 [manP] -> D-Mannose 6-phosphate (phosphorylation)
  The complex of LAU42_08235 [lacE] + LAU42_08240 [lacF] is linked to Lactose 6'-phosphate (relation type not given)
  LAU42_04065 [ptsH] -> LAU42_02695 [fruA] (phosphorylation)
  D-Glucose is linked to LAU42_05735 [crr] (relation type not given)
  pfkB is linked to beta-D-Fructose 1,6-bisphosphate (relation type not given)
  Maltose/D-Glucose is linked to LAU42_05735 [crr] (relation type not given)
  D-Glucose/D-Glucoside is linked to ptsG (relation type not given)
  Arbutin/Salicin/Cellobiose is linked to LAU42_05735 [crr] (relation type not given)
  alpha,alpha-Trehalose is linked to the complex of treP + LAU42_05735 [crr] (relation type not given)
  N-Acetylmuramate is linked to LAU42_05735 [crr] (relation type not given)
  Lactose is linked to the complex of LAU42_08235 [lacE] + LAU42_08240 [lacF] (relation type not given)
  D-Mannose -> LAU42_02160 [manP] (phosphorylation)

Genes
  ptsP (LAU42_04070): phosphoenolpyruvate--protein phosphotransferase [K08483; EC 2.7.3.9]
  LAU42_04065: phosphocarrier protein HPr [K02784]
  ptsG (LAU42_05470): glucose-specific PTS transporter subunit IIBC [K20118; EC 2.7.1.199]
  LAU42_05735: PTS glucose transporter subunit IIA [K02777; EC 2.7.1.-]
  LAU42_01675: PTS transporter subunit IIBC [K20108; EC 2.7.1.208]
  treP (LAU42_11610): PTS system trehalose-specific EIIBC component [K02819; EC 2.7.1.201]
  LAU42_02160: PTS fructose transporter subunit IIABC [K25814; EC 2.7.1.191]
  LAU42_08240: PTS lactose/cellobiose transporter subunit IIA [K02786; EC 2.7.1.207]
  LAU42_08235: lactose-specific PTS transporter subunit EIIC [K02788; EC 2.7.1.207]
  LAU42_02695: fructose-specific PTS transporter subunit EIIC [K02770; EC 2.7.1.202]
  pfkB (LAU42_02690): 1-phosphofructokinase [K00882; EC 2.7.1.56]
